A KEGG organism pathway
Organism: Cyclobacterium xiamenense (Prokaryotes > Bacteria > Bacteroidota > Cyclobacterium)
The steps and any description are KEGG's general ones. This genome's genes are matched to them by orthology.
Only part of this genome's gene assignments is listed here.

Genes:
* rplA (ABWH99_21645): large subunit ribosomal protein L1 [K02863]
* rplJ (ABWH99_21640): large subunit ribosomal protein L10 [K02864]
* rplK (ABWH99_21650): large subunit ribosomal protein L11 [K02867]
* rplN (ABWH99_21545): large subunit ribosomal protein L14 [K02874]
* rplO (ABWH99_21500): large subunit ribosomal protein L15 [K02876]
* rplP (ABWH99_21560): large subunit ribosomal protein L16 [K02878]
* rplQ (ABWH99_21455): large subunit ribosomal protein L17 [K02879]
* rplR (ABWH99_21515): large subunit ribosomal protein L18 [K02881]
* rplT (ABWH99_19615): large subunit ribosomal protein L20 [K02887]
* rplU (ABWH99_00325): large subunit ribosomal protein L21 [K02888]
* rplV (ABWH99_21570): large subunit ribosomal protein L22 [K02890]
* rplW (ABWH99_21585): large subunit ribosomal protein L23 [K02892]
* rplX (ABWH99_21540): large subunit ribosomal protein L24 [K02895]
* ABWH99_20010: 50S ribosomal protein L25/general stress protein Ctc [K02897]
* rpmA (ABWH99_00320): large subunit ribosomal protein L27 [K02899]
* rpmB (ABWH99_21205): large subunit ribosomal protein L28 [K02902]
* rpmC (ABWH99_21555): large subunit ribosomal protein L29 [K02904]
* rplC (ABWH99_21595): large subunit ribosomal protein L3 [K02906]
* rpmD (ABWH99_21505): large subunit ribosomal protein L30 [K02907]
* rpmF (ABWH99_05460): large subunit ribosomal protein L32 [K02911]
* rpmG (ABWH99_21200): large subunit ribosomal protein L33 [K02913]
* rpmH (ABWH99_03330): large subunit ribosomal protein L34 [K02914]
* rpmI (ABWH99_19620): large subunit ribosomal protein L35 [K02916]
* rpmJ (ABWH99_21480): large subunit ribosomal protein L36 [K02919]
* rplE (ABWH99_21535): large subunit ribosomal protein L5 [K02931]
* rplL (ABWH99_21635): large subunit ribosomal protein L7/L12 [K02935]
* rplI (ABWH99_13765): large subunit ribosomal protein L9 [K02939]
* rpsK (ABWH99_21470): small subunit ribosomal protein S11 [K02948]
* rpsL (ABWH99_21615): small subunit ribosomal protein S12 [K02950]
* rpsM (ABWH99_21475): small subunit ribosomal protein S13 [K02952]
* rpsN (ABWH99_21530): small subunit ribosomal protein S14 [K02954]
* rpsO (ABWH99_19595): small subunit ribosomal protein S15 [K02956]
* rpsQ (ABWH99_21550): small subunit ribosomal protein S17 [K02961]
* rpsR (ABWH99_13770): small subunit ribosomal protein S18 [K02963]
* rpsS (ABWH99_21575): small subunit ribosomal protein S19 [K02965]
* rpsB (ABWH99_08580): small subunit ribosomal protein S2 [K02967]
* rpsU (ABWH99_08535): small subunit ribosomal protein S21 [K02970]
* rpsC (ABWH99_21565): small subunit ribosomal protein S3 [K02982]
* rpsD (ABWH99_21465): small subunit ribosomal protein S4 [K02986]
* rpsE (ABWH99_21510): small subunit ribosomal protein S5 [K02988]
* rpsF (ABWH99_13775): small subunit ribosomal protein S6 [K02990]
* rpsG (ABWH99_21610): small subunit ribosomal protein S7 [K02992]
* rpsH (ABWH99_21525): small subunit ribosomal protein S8 [K02994]
* rpsI (ABWH99_08585): small subunit ribosomal protein S9 [K02996]

This pathway is Ribosome - Cyclobacterium xiamenense.
KEGG pathway cxi03010
Class: Genetic Information Processing > Translation
